One subsystem of EMBL GEMs Algoriphagus faecimaris DSM 23095, a genome-scale metabolic model of Algoriphagus faecimaris DSM 23095: 4 reactions and 3 genes.
The model file names no subsystems; reactions are grouped by the subsystem or pathway that their identifiers have in BiGG, VMH, KEGG or MetaCyc, so a group may be only a fragment of its pathway.

1. DCMP deaminase, EC 3.5.4.12
   DCMP + H+ + H2O ⇌ DUMP + Ammonium  (cytosol)
   Genes: WP_087939840.1

2. ITP:cytidine 5'-phosphotransferase, EC 2.7.1.48
   Cytidine + ITP → CMP + H+ + IDP  (cytosol)
   Genes: WP_087938591.1

3. Pyruvate kinase(5), EC 2.7.1.40
   H+ + IDP + Phosphoenolpyruvate → ITP + Pyruvate  (cytosol)
   Genes: WP_087939102.1

4. Uridine kinase (ITP:Uridine), EC 2.7.1.48
   ITP + Uridine → H+ + IDP + UMP  (cytosol)
   Genes: WP_087938591.1

Genes: WP_087939840.1, WP_087938591.1, WP_087939102.1

Subsystem: Pyrimidine metabolism